Transport, Outer Membrane in Humibacter albus DSM 18994
Subsystem of EMBL GEMs Humibacter albus DSM 18994, a genome-scale metabolic model of Humibacter albus DSM 18994. It holds 5 reactions and 1 gene.
The model file names no subsystems; reactions are grouped by the subsystem or pathway that their identifiers have in BiGG, VMH, KEGG or MetaCyc, so a group may be only a fragment of its pathway.

- 2-Dehydro-D-gluconate [extracellular space] <=> 2-Dehydro-D-gluconate [periplasm]. Ketogluconate transport via diffusion  extracellular to periplasm, no gene assigned.
- 3-Oxoadipate [extracellular space] <=> 3-Oxoadipate [periplasm]. 3OXOADPt LPAREN ex RPAREN, no gene assigned.
- 4-Hydroxyphenylacetate [extracellular space] <=> 4-Hydroxyphenylacetate [periplasm]. 4-hydroxyphenylacetate transport via diffusion (extracellular to periplasm), encoded by WP_022901359.1.
- KDO(2)-lipid IV(A) [periplasm] => KDO(2)-lipid IV(A) [extracellular space]. KDO(2)-lipid IV A transport via vector (periplasm to extracellular), no gene assigned.
- Protoheme [periplasm] => Protoheme [extracellular space]. Protoheme transport irreversible out via diffusion (periplasm to extracellular), no gene assigned.